Pathway: Aminoacyl-tRNA biosynthesis - Vitis vinifera (wine grape)
KEGG pathway vvi00970
Organism: Vitis vinifera (wine grape) (Eukaryotes > Plants > Eudicots > Grape family)
Derived from the reference map by orthology, which does not show that the pathway is active here.
Class: Genetic Information Processing > Translation

## Reactions
  L-Tyrosine => L-Tyrosyl-tRNA(Tyr). ATP + L-Tyrosine + tRNA(Tyr) <=> AMP + Diphosphate + L-Tyrosyl-tRNA(Tyr) (R02918, EC 6.1.1.1). Catalysed by tyrosyl-tRNA synthetase: 100246653, 100251282.
  L-Alanine => L-Alanyl-tRNA. ATP + L-Alanine + tRNA(Ala) <=> AMP + Diphosphate + L-Alanyl-tRNA (R03038, EC 6.1.1.7). Catalysed by alanyl-tRNA synthetase: 100249161, 100251111, 100255425.
  L-Arginine => L-Arginyl-tRNA(Arg). ATP + L-Arginine + tRNA(Arg) <=> AMP + Diphosphate + L-Arginyl-tRNA(Arg) (R03646, EC 6.1.1.19). Catalysed by arginyl-tRNA synthetase: 100261143.
  L-Asparagine => L-Asparaginyl-tRNA(Asn). ATP + L-Asparagine + tRNA(Asn) <=> AMP + Diphosphate + L-Asparaginyl-tRNA(Asn) (R03648, EC 6.1.1.22). Catalysed by asparaginyl-tRNA synthetase: 100249892, 100257593, 100258072, 100266075.
  L-Asparaginyl-tRNA(Asn) => L-Aspartyl-tRNA(Asn). L-Asparaginyl-tRNA(Asn) + L-Glutamate + Orthophosphate + ADP <=> L-Aspartyl-tRNA(Asn) + L-Glutamine + ATP + H2O (R04212, EC 6.3.5.6). Catalysed by aspartyl-tRNA(Asn)/glutamyl-tRNA(Gln) amidotransferase subunit A: GATA (100247231); aspartyl-tRNA(Asn)/glutamyl-tRNA(Gln) amidotransferase subunit B: 100242665; aspartyl-tRNA(Asn)/glutamyl-tRNA(Gln) amidotransferase subunit C: GATC (100249085).
  L-Cysteine => L-Cysteinyl-tRNA(Cys). ATP + L-Cysteine + tRNA(Cys) <=> AMP + Diphosphate + L-Cysteinyl-tRNA(Cys) (R03650, EC 6.1.1.16). Catalysed by cysteinyl-tRNA synthetase: 100245851, 100251639, 100854736.
  L-Glutamine => Glutaminyl-tRNA. ATP + L-Glutamine + tRNA(Gln) <=> AMP + Diphosphate + Glutaminyl-tRNA (R03652, EC 6.1.1.18). Catalysed by glutaminyl-tRNA synthetase: 100245668, 100258244.
  Glutaminyl-tRNA => L-Glutamyl-tRNA(Gln). Glutaminyl-tRNA + L-Glutamate + Orthophosphate + ADP <=> L-Glutamyl-tRNA(Gln) + L-Glutamine + ATP + H2O (R03905, EC 6.3.5.7). Catalysed by aspartyl-tRNA(Asn)/glutamyl-tRNA(Gln) amidotransferase subunit A: GATA; aspartyl-tRNA(Asn)/glutamyl-tRNA(Gln) amidotransferase subunit B: 100242665; aspartyl-tRNA(Asn)/glutamyl-tRNA(Gln) amidotransferase subunit C: GATC.
  Glycine => Glycyl-tRNA(Gly). ATP + Glycine + tRNA(Gly) <=> AMP + Diphosphate + Glycyl-tRNA(Gly) (R03654, EC 6.1.1.14). Catalysed by glycyl-tRNA synthetase: 100257704, 100262502; glycyl-tRNA synthetase: 100246137.
  L-Histidine => L-Histidyl-tRNA(His). ATP + L-Histidine + tRNA(His) <=> AMP + Diphosphate + L-Histidyl-tRNA(His) (R03655, EC 6.1.1.21). Catalysed by histidyl-tRNA synthetase: 100241489, 100256739.
  L-Isoleucine => L-Isoleucyl-tRNA(Ile). ATP + L-Isoleucine + tRNA(Ile) <=> AMP + Diphosphate + L-Isoleucyl-tRNA(Ile) (R03656, EC 6.1.1.5). Catalysed by isoleucyl-tRNA synthetase: 100250847, 100254604.
  L-Leucine => L-Leucyl-tRNA. ATP + L-Leucine + tRNA(Leu) <=> AMP + Diphosphate + L-Leucyl-tRNA (R03657, EC 6.1.1.4). Catalysed by leucyl-tRNA synthetase: 100248927, 100249854, 100255483.
  L-Lysine => L-Lysyl-tRNA. ATP + L-Lysine + tRNA(Lys) <=> AMP + Diphosphate + L-Lysyl-tRNA (R03658, EC 6.1.1.6). Catalysed by lysyl-tRNA synthetase, class II: 100242505, 100262063, 100262532.
  L-Methionine => L-Methionyl-tRNA. ATP + L-Methionine + tRNA(Met) <=> AMP + Diphosphate + L-Methionyl-tRNA (R03659, EC 6.1.1.10). Catalysed by methionyl-tRNA synthetase: 100251286, 100253638, 100257273.
  L-Methionyl-tRNA + 10-Formyltetrahydrofolate <=> Tetrahydrofolate + N-Formylmethionyl-tRNA (R03940, EC 2.1.2.9). Catalysed by methionyl-tRNA formyltransferase: 100265562.
  L-Phenylalanine => L-Phenylalanyl-tRNA(Phe). ATP + L-Phenylalanine + tRNA(Phe) <=> AMP + Diphosphate + L-Phenylalanyl-tRNA(Phe) (R03660, EC 6.1.1.20). Catalysed by phenylalanyl-tRNA synthetase alpha chain: 100256002, 100265994, 100853559, 104877750; phenylalanyl-tRNA synthetase beta chain: 100261003.
  L-Proline => L-Prolyl-tRNA(Pro). ATP + L-Proline + tRNA(Pro) <=> AMP + Diphosphate + L-Prolyl-tRNA(Pro) (R03661, EC 6.1.1.15). Catalysed by prolyl-tRNA synthetase: 100253683, 100262997.
  L-Serine => L-Seryl-tRNA(Ser). ATP + L-Serine + tRNA(Ser) <=> AMP + Diphosphate + L-Seryl-tRNA(Ser) (R03662, EC 6.1.1.11). Catalysed by seryl-tRNA synthetase: 100261399, 100261676.
  L-Threonine => L-Threonyl-tRNA(Thr). ATP + L-Threonine + tRNA(Thr) <=> AMP + Diphosphate + L-Threonyl-tRNA(Thr) (R03663, EC 6.1.1.3). Catalysed by threonyl-tRNA synthetase: 100256277, 100258303, 100265542.
  L-Tryptophan => L-Tryptophanyl-tRNA(Trp). ATP + L-Tryptophan + tRNA(Trp) <=> AMP + Diphosphate + L-Tryptophanyl-tRNA(Trp) (R03664, EC 6.1.1.2). Catalysed by tryptophanyl-tRNA synthetase: 100257528, 100262715.
  L-Valine => L-Valyl-tRNA(Val). ATP + L-Valine + tRNA(Val) <=> AMP + Diphosphate + L-Valyl-tRNA(Val) (R03665, EC 6.1.1.9). Catalysed by valyl-tRNA synthetase: 100249893, 100253666, 100257207, 100260814.
  L-Aspartate => L-Aspartyl-tRNA(Asp). tRNA(Asp) + L-Aspartate + ATP <=> L-Aspartyl-tRNA(Asp) + Diphosphate + AMP (R05577, EC 6.1.1.12). Catalysed by aspartyl-tRNA synthetase: 100241273; aspartyl-tRNA synthetase: 100262746.
  L-Glutamate => L-Glutamyl-tRNA(Glu). tRNA(Glu) + L-Glutamate + ATP <=> L-Glutamyl-tRNA(Glu) + Diphosphate + AMP (R05578, EC 6.1.1.17). Catalysed by glutamyl-tRNA synthetase: 100250310, 100263087.
  L-Serine => L-Seryl-tRNA(Sec). ATP + L-Serine + tRNA(Sec) <=> AMP + Diphosphate + L-Seryl-tRNA(Sec) (R08218, EC 6.1.1.11). Catalysed by seryl-tRNA synthetase: 100261399, 100261676.

## Other genes on the map
  TRNAA-AGC (109121718): tRNA-Ala [K14218]
  TRNAA-AGC (109121872): tRNA-Ala [K14218]
  TRNAA-AGC (109121896): tRNA-Ala [K14218]
  TRNAA-CGC (109121918): tRNA-Ala [K14218]
  TRNAA-CGC (109122210): tRNA-Ala [K14218]
  TRNAA-UGC (109122526): tRNA-Ala [K14218]
  TRNAA-UGC (109122700): tRNA-Ala [K14218]
  TRNAA-AGC (109122829): tRNA-Ala [K14218]
  TRNAA-AGC (109122944): tRNA-Ala [K14218]
  TRNAA-UGC (109122953): tRNA-Ala [K14218]
  TRNAA-UGC (109122959): tRNA-Ala [K14218]
  TRNAA-AGC (109123085): tRNA-Ala [K14218]
  TRNAA-UGC (109123090): tRNA-Ala [K14218]
  TRNAA-UGC (109123236): tRNA-Ala [K14218]
  TRNAA-AGC (109123588): tRNA-Ala [K14218]
  TRNAA-AGC (109123608): tRNA-Ala [K14218]
  TRNAA-UGC (109123623): tRNA-Ala [K14218]
  TRNAA-AGC (109123965): tRNA-Ala [K14218]
  TRNAA-AGC (109123966): tRNA-Ala [K14218]
  TRNAA-UGC (109123984): tRNA-Ala [K14218]
  TRNAA-CGC (109124111): tRNA-Ala [K14218]
  TRNAA-AGC (109124114): tRNA-Ala [K14218]
  TRNAA-CGC (109124281): tRNA-Ala [K14218]
  trnA-UGC (4025068): tRNA-Ala [K14218]
  trnA-UGC (4025081): tRNA-Ala [K14218]
  TRNAR-CCU (109121717): tRNA-Arg [K14219]
  TRNAR-UCU (109121726): tRNA-Arg [K14219]
  TRNAR-UCU (109121732): tRNA-Arg [K14219]
  TRNAR-CCG (109121863): tRNA-Arg [K14219]
  TRNAR-UCU (109122391): tRNA-Arg [K14219]
  TRNAR-CCU (109122398): tRNA-Arg [K14219]
  TRNAR-CCU (109122538): tRNA-Arg [K14219]
  TRNAR-CCG (109122544): tRNA-Arg [K14219]
  TRNAR-CCU (109122832): tRNA-Arg [K14219]
  TRNAR-UCU (109122853): tRNA-Arg [K14219]
  TRNAR-UCU (109123076): tRNA-Arg [K14219]
  TRNAR-CCU (109123079): tRNA-Arg [K14219]
  TRNAR-UCG (109123088): tRNA-Arg [K14219]
  TRNAR-UCG (109123246): tRNA-Arg [K14219]
  TRNAR-ACG (109123342): tRNA-Arg [K14219]
  TRNAR-UCG (109123429): tRNA-Arg [K14219]
  TRNAR-CCU (109123430): tRNA-Arg [K14219]
  TRNAR-ACG (109123585): tRNA-Arg [K14219]
  TRNAR-UCG (109123593): tRNA-Arg [K14219]
  TRNAR-ACG (109123613): tRNA-Arg [K14219]
  TRNAR-UCG (109123784): tRNA-Arg [K14219]
  TRNAR-UCU (109123794): tRNA-Arg [K14219]
  TRNAR-CCG (109123799): tRNA-Arg [K14219]
  TRNAR-CCG (109123972): tRNA-Arg [K14219]
  TRNAR-ACG (132254002): tRNA-Arg [K14219]
  TRNAR-UCU (132254003): tRNA-Arg [K14219]
  TRNAR-UCU (132254597): tRNA-Arg [K14219]
  trnR-ACG (4025032): tRNA-Arg [K14219]
  trnR-ACG (4025076): tRNA-Arg [K14219]
  trnR-UCU (4025113): tRNA-Arg [K14219]
  tRNA-Arg (UCU) (7498749): tRNA-Arg [K14219]
  TRNAN-GUU (109121719): tRNA-Asn [K14220]
  TRNAN-GUU (109121722): tRNA-Asn [K14220]
  TRNAN-GUU (109121911): tRNA-Asn [K14220]
  TRNAN-GUU (109121928): tRNA-Asn [K14220]
  TRNAN-GUU (109122394): tRNA-Asn [K14220]
  TRNAN-GUU (109122413): tRNA-Asn [K14220]
  TRNAN-GUU (109123063): tRNA-Asn [K14220]
  TRNAN-GUU (109123243): tRNA-Asn [K14220]
  TRNAN-GUU (109123974): tRNA-Asn [K14220]
  TRNAN-GUU (109123986): tRNA-Asn [K14220]
  TRNAN-GUU (109124273): tRNA-Asn [K14220]
  TRNAN-GUU (132253403): tRNA-Asn [K14220]
  TRNAN-GUU (132254006): tRNA-Asn [K14220]
  TRNAN-GUU (132254398): tRNA-Asn [K14220]
  TRNAN-GUU (132254601): tRNA-Asn [K14220]
  TRNAN-GUU (132254614): tRNA-Asn [K14220]
  trnN-GUU (4025033): tRNA-Asn [K14220]
  trnN-GUU (4025075): tRNA-Asn [K14220]
  tRNA-Asn (GUU) (7498721): tRNA-Asn [K14220]
  tRNA-Asn (GUU) (7498737): tRNA-Asn [K14220]
  tRNA-Asn (GUU) (7498741): tRNA-Asn [K14220]
  TRNAD-GUC (109121723): tRNA-Asp [K14221]
  TRNAD-GUC (109122528): tRNA-Asp [K14221]
  TRNAD-GUC (109122529): tRNA-Asp [K14221]
  TRNAD-GUC (109122530): tRNA-Asp [K14221]
  TRNAD-GUC (109122542): tRNA-Asp [K14221]
  TRNAD-GUC (109122837): tRNA-Asp [K14221]
  TRNAD-GUC (109122838): tRNA-Asp [K14221]
  TRNAD-GUC (109123237): tRNA-Asp [K14221]
  TRNAD-GUC (109123240): tRNA-Asp [K14221]
  TRNAD-GUC (109123241): tRNA-Asp [K14221]
  TRNAD-GUC (109123242): tRNA-Asp [K14221]
  TRNAD-GUC (109123248): tRNA-Asp [K14221]
  TRNAD-GUC (109123792): tRNA-Asp [K14221]
  TRNAD-AUC (109123795): tRNA-Asp [K14221]
  TRNAD-GUC (109123963): tRNA-Asp [K14221]
  TRNAD-GUC (109124381): tRNA-Asp [K14221]
  TRNAD-GUC (132253509): tRNA-Asp [K14221]
  TRNAD-GUC (132254399): tRNA-Asp [K14221]
  TRNAD-GUC (132254598): tRNA-Asp [K14221]
  TRNAD-GUC (132254610): tRNA-Asp [K14221]
  TRNAD-GUC (132255147): tRNA-Asp [K14221]
  trnD-GUC (4025103): tRNA-Asp [K14221]
  tRNA-Asp (GUC) (7498699): tRNA-Asp [K14221]
  tRNA-Asp (GUC) (7498775): tRNA-Asp [K14221]
  TRNAC-GCA (109124109): tRNA-Cys [K14222]
  TRNAC-GCA (109124275): tRNA-Cys [K14222]
  TRNAC-GCA (132253508): tRNA-Cys [K14222]
  TRNAC-GCA (132254395): tRNA-Cys [K14222]
  TRNAC-GCA (132254609): tRNA-Cys [K14222]
  TRNAC-GCA (132255145): tRNA-Cys [K14222]
  trnC-GCA (4025100): tRNA-Cys [K14222]
  tRNA-Cys (GCA) (7498773): tRNA-Cys [K14222]
  TRNAQ-UUG (109121724): tRNA-Gln [K14223]
  TRNAQ-CUG (109121866): tRNA-Gln [K14223]
  TRNAQ-CUG (109121897): tRNA-Gln [K14223]
  TRNAQ-CUG (109121898): tRNA-Gln [K14223]
  TRNAQ-UUG (109121914): tRNA-Gln [K14223]
  TRNAQ-CUG (109121930): tRNA-Gln [K14223]
  TRNAQ-CUG (109121931): tRNA-Gln [K14223]
  TRNAQ-CUG (109122415): tRNA-Gln [K14223]
  TRNAQ-CUG (109122531): tRNA-Gln [K14223]
  TRNAQ-UUG (109122698): tRNA-Gln [K14223]
  TRNAQ-UUG (109123606): tRNA-Gln [K14223]
  TRNAQ-UUG (109123961): tRNA-Gln [K14223]
  TRNAQ-CUG (109124277): tRNA-Gln [K14223]
  TRNAQ-UUG (109124377): tRNA-Gln [K14223]
  trnQ-UUG (4025107): tRNA-Gln [K14223]
  tRNA-Gln (UUG) (7498750): tRNA-Gln [K14223]
  TRNAE-CUC (109121714): tRNA-Glu [K14224]
  TRNAE-UUC (109121727): tRNA-Glu [K14224]
  TRNAE-CUC (109121728): tRNA-Glu [K14224]
  TRNAE-UUC (109121729): tRNA-Glu [K14224]
  TRNAE-CUC (109122079): tRNA-Glu [K14224]
  TRNAE-UUC (109122131): tRNA-Glu [K14224]
  TRNAE-UUC (109122283): tRNA-Glu [K14224]
  TRNAE-CUC (109122388): tRNA-Glu [K14224]
  TRNAE-UUC (109122393): tRNA-Glu [K14224]
  TRNAE-CUC (109122702): tRNA-Glu [K14224]
  TRNAE-CUC (109122830): tRNA-Glu [K14224]
  TRNAE-CUC (109122833): tRNA-Glu [K14224]
  TRNAE-UUC (109122834): tRNA-Glu [K14224]
  TRNAE-CUC (109122847): tRNA-Glu [K14224]
  TRNAE-CUC (109123238): tRNA-Glu [K14224]
  TRNAE-CUC (109123239): tRNA-Glu [K14224]
  TRNAE-CUC (109123249): tRNA-Glu [K14224]
  TRNAE-CUC (109123250): tRNA-Glu [K14224]
  TRNAE-CUC (109123251): tRNA-Glu [K14224]
  TRNAE-CUC (109123253): tRNA-Glu [K14224]
  TRNAE-CUC (109123341): tRNA-Glu [K14224]
  TRNAE-UUC (109123435): tRNA-Glu [K14224]
  TRNAE-UUC (109123783): tRNA-Glu [K14224]
  TRNAE-UUC (109123969): tRNA-Glu [K14224]
  trnE-UUC (4025105): tRNA-Glu [K14224]
  tRNA-Glu (UUC) (7498718): tRNA-Glu [K14224]
  tRNA-Glu (UUC) (7498740): pseudogene [K14224]
  TRNAG-CCC (109121873): tRNA-Gly [K14225]
  TRNAG-CCC (109121901): tRNA-Gly [K14225]
  TRNAG-UCC (109121904): tRNA-Gly [K14225]
  TRNAG-UCC (109121929): tRNA-Gly [K14225]
  TRNAG-GCC (109121937): tRNA-Gly [K14225]
  TRNAG-GCC (109122124): tRNA-Gly [K14225]
  TRNAG-UCC (109122395): tRNA-Gly [K14225]
  TRNAG-CCC (109122416): tRNA-Gly [K14225]
  TRNAG-GCC (109122539): tRNA-Gly [K14225]
  TRNAG-UCC (109122543): tRNA-Gly [K14225]
  TRNAG-GCC (109122831): tRNA-Gly [K14225]
  TRNAG-GCC (109122846): tRNA-Gly [K14225]
  TRNAG-UCC (109122856): tRNA-Gly [K14225]
  TRNAG-CCC (109122948): tRNA-Gly [K14225]
  TRNAG-GCC (109122961): tRNA-Gly [K14225]
  TRNAG-GCC (109123066): tRNA-Gly [K14225]
  TRNAG-GCC (109123067): tRNA-Gly [K14225]
  TRNAG-GCC (109123068): tRNA-Gly [K14225]
  TRNAG-UCC (109123078): tRNA-Gly [K14225]
  TRNAG-GCC (109123092): tRNA-Gly [K14225]
  TRNAG-GCC (109123338): tRNA-Gly [K14225]
  TRNAG-GCC (109123597): tRNA-Gly [K14225]
  TRNAG-GCC (109123599): tRNA-Gly [K14225]
  TRNAG-CCC (109123610): tRNA-Gly [K14225]
  TRNAG-UCC (109123785): tRNA-Gly [K14225]
  TRNAG-UCC (109124107): tRNA-Gly [K14225]
  TRNAG-UCC (109124117): tRNA-Gly [K14225]
  TRNAG-GCC (132253513): tRNA-Gly [K14225]
  TRNAG-GCC (132254401): tRNA-Gly [K14225]
  TRNAG-GCC (132254607): tRNA-Gly [K14225]
  trnG-GCC (4025087): tRNA-Gly [K14225]
  trnG-GCC (4025111): tRNA-Gly [K14225]
  tRNA-Gly (UCC) (7498717): tRNA-Gly [K14225]
  tRNA-Gly (GCC) (7498767): tRNA-Gly [K14225]
  TRNAH-GUG (109122532): tRNA-His [K14226]
  TRNAH-GUG (109122850): tRNA-His [K14226]
  TRNAH-GUG (109122851): tRNA-His [K14226]
  TRNAH-GUG (109122949): tRNA-His [K14226]
  TRNAH-GUG (109122957): tRNA-His [K14226]
  TRNAH-GUG (109123064): tRNA-His [K14226]
  TRNAH-GUG (109123602): tRNA-His [K14226]
  TRNAH-GUG (109123787): tRNA-His [K14226]
  TRNAH-GUG (109123798): tRNA-His [K14226]
  trnH-GUG (4025117): tRNA-His [K14226]
  tRNA-His (GUG) (7498723): tRNA-His [K14226]
  TRNAI-AAU (109122409): tRNA-Ile [K14227]
  TRNAI-AAU (109122541): tRNA-Ile [K14227]
  TRNAI-UAU (109122844): tRNA-Ile [K14227]
  TRNAI-AAU (109123779): tRNA-Ile [K14227]
  trnI-GAU (4025009): tRNA-Ile [K14227]
  trnI-GAU (4025066): tRNA-Ile [K14227]
  TRNAL-AAG (109121720): tRNA-Leu [K14228]
  TRNAL-AAG (109121905): tRNA-Leu [K14228]
  TRNAL-CAA (109121917): tRNA-Leu [K14228]
  TRNAL-UAA (109122120): tRNA-Leu [K14228]
  TRNAL-CAA (109122387): tRNA-Leu [K14228]
  TRNAL-UAA (109122389): tRNA-Leu [K14228]
  TRNAL-CAA (109122536): tRNA-Leu [K14228]
  TRNAL-AAG (109122836): tRNA-Leu [K14228]
  TRNAL-CAA (109122839): tRNA-Leu [K14228]
  TRNAL-UAA (109122854): tRNA-Leu [K14228]
  TRNAL-AAG (109122956): tRNA-Leu [K14228]
  TRNAL-UAG (109123072): tRNA-Leu [K14228]
  TRNAL-UAA (109123075): tRNA-Leu [K14228]
  TRNAL-UAG (109123336): tRNA-Leu [K14228]
  TRNAL-CAG (109123337): tRNA-Leu [K14228]
  TRNAL-AAG (109123432): tRNA-Leu [K14228]
  TRNAL-CAG (109123589): tRNA-Leu [K14228]
  TRNAL-CAG (109123590): tRNA-Leu [K14228]
  TRNAL-AAG (109123604): tRNA-Leu [K14228]
  TRNAL-AAG (109123983): tRNA-Leu [K14228]
  TRNAL-AAG (109124102): tRNA-Leu [K14228]
  TRNAL-UAG (109124106): tRNA-Leu [K14228]
  TRNAL-CAA (109124113): tRNA-Leu [K14228]
  TRNAL-UAG (109124272): tRNA-Leu [K14228]
  TRNAL-CAA (109124276): tRNA-Leu [K14228]
  TRNAL-AAG (109124373): tRNA-Leu [K14228]
  TRNAL-CAG (109124378): tRNA-Leu [K14228]
  TRNAL-CAG (109124383): tRNA-Leu [K14228]
  TRNAL-UAG (109124384): tRNA-Leu [K14228]
  TRNAL-CAA (132253402): tRNA-Leu [K14228]
  TRNAL-CAA (132254005): tRNA-Leu [K14228]
  trnL-CAA (4025015): tRNA-Leu [K14228]
  trnL-CAA (4025029): tRNA-Leu [K14228]
  trnL-UAG (4025037): tRNA-Leu [K14228]
  trnL-UAA (4025138): tRNA-Leu [K14228]
  tRNA-Leu (UAG) (7498705): tRNA-Leu [K14228]
  TRNAK-CUU (109121731): tRNA-Lys [K14229]
  TRNAK-CUU (109122279): tRNA-Lys [K14229]
  TRNAK-CUU (109122709): tRNA-Lys [K14229]
  TRNAK-CUU (109123084): tRNA-Lys [K14229]
  TRNAK-CUU (109123618): tRNA-Lys [K14229]
  TRNAK-CUU (109123789): tRNA-Lys [K14229]
  TRNAK-CUU (109123962): tRNA-Lys [K14229]
  TRNAK-CUU (109123978): tRNA-Lys [K14229]
  TRNAK-CUU (109124118): tRNA-Lys [K14229]
  TRNAK-CUU (132253880): tRNA-Lys [K14229]
  TRNAK-CUU (132254396): tRNA-Lys [K14229]
  trnK-UUU (4025121): tRNA-Lys [K14229]
  tRNA-Lys (UUU) (7498710): tRNA-Lys [K14229]
  tRNA-Lys (UUU) (7498764): tRNA-Lys [K14229]
  TRNAM-CAU (109121725): tRNA-Met [K14230]
  TRNAM-CAU (109121862): tRNA-Met [K14230]
  TRNAM-CAU (109121870): tRNA-Met [K14230]
  TRNAM-CAU (109121915): tRNA-Met [K14230]
  TRNAM-CAU (109121920): tRNA-Met [K14230]
  TRNAM-CAU (109121922): tRNA-Met [K14230]
  TRNAM-CAU (109121925): tRNA-Met [K14230]
  TRNAM-CAU (109121927): tRNA-Met [K14230]
  TRNAM-CAU (109122119): tRNA-Met [K14230]
  TRNAM-CAU (109122414): tRNA-Met [K14230]
  TRNAM-CAU (109122946): tRNA-Met [K14230]
  TRNAM-CAU (109122951): tRNA-Met [K14230]
  TRNAM-CAU (109122952): tRNA-Met [K14230]
  TRNAM-CAU (109123431): tRNA-Met [K14230]
  TRNAM-CAU (109123592): tRNA-Met [K14230]
  TRNAM-CAU (109123614): tRNA-Met [K14230]
  TRNAM-CAU (109124110): tRNA-Met [K14230]
  TRNAM-CAU (109124280): tRNA-Met [K14230]
  TRNAM-CAU (132253401): tRNA-Met [K14230]
  TRNAM-CAU (132253510): tRNA-Met [K14230]
  TRNAM-CAU (132254004): tRNA-Met [K14230]
  TRNAM-CAU (132254400): tRNA-Met [K14230]
  TRNAM-CAU (132254615): tRNA-Met [K14230]
  trnM-CAU (4025006): tRNA-Met [K14230]
  trnI-CAU (4025018): tRNA-Ile [K14230]
  trnI-CAU (4025026): tRNA-Ile [K14230]
  trnfM-CAU (4025088): tRNA-Met [K14230]
  tRNA-Met (CAU) (7498715): tRNA-Met [K14230]
  tRNA-fMet(CAU) (7498725): tRNA-Met [K14230]
  tRNA-Met (CAU) (7498748): tRNA-Met [K14230]
  TRNAF-GAA (109121868): tRNA-Phe [K14231]
  TRNAF-GAA (109121874): tRNA-Phe [K14231]
  TRNAF-GAA (109122835): tRNA-Phe [K14231]
  TRNAF-GAA (109122848): tRNA-Phe [K14231]
  TRNAF-GAA (109122849): tRNA-Phe [K14231]
  TRNAF-GAA (109122960): tRNA-Phe [K14231]
  TRNAF-GAA (109123591): tRNA-Phe [K14231]
  TRNAF-GAA (109123595): tRNA-Phe [K14231]
  TRNAF-GAA (109123596): tRNA-Phe [K14231]
  TRNAF-GAA (109123967): tRNA-Phe [K14231]
  TRNAF-GAA (109124278): tRNA-Phe [K14231]
  TRNAF-GAA (132254604): tRNA-Phe [K14231]
  TRNAF-GAA (132254612): tRNA-Phe [K14231]
  TRNAF-GAA (132255150): tRNA-Phe [K14231]
  trnF-GAA (4025140): tRNA-Phe [K14231]
  tRNA-Phe (GAA) (7498736): tRNA-Phe [K14231]
  TRNAP-UGG (109121716): tRNA-Pro [K14232]
  TRNAP-AGG (109121721): tRNA-Pro [K14232]
  TRNAP-UGG (109122397): tRNA-Pro [K14232]
  TRNAP-AGG (109122399): tRNA-Pro [K14232]
  TRNAP-UGG (109122400): tRNA-Pro [K14232]
  TRNAP-UGG (109122401): tRNA-Pro [K14232]
  TRNAP-AGG (109122402): tRNA-Pro [K14232]
  TRNAP-CGG (109122403): tRNA-Pro [K14232]
  TRNAP-UGG (109122404): tRNA-Pro [K14232]
  TRNAP-UGG (109122405): tRNA-Pro [K14232]
  TRNAP-UGG (109122406): tRNA-Pro [K14232]
  TRNAP-UGG (109122407): tRNA-Pro [K14232]
  TRNAP-UGG (109122408): tRNA-Pro [K14232]
  TRNAP-CGG (109122540): tRNA-Pro [K14232]
  TRNAP-AGG (109122701): tRNA-Pro [K14232]
  TRNAP-AGG (109122842): tRNA-Pro [K14232]
  TRNAP-UGG (109122947): tRNA-Pro [K14232]
  TRNAP-AGG (109123070): tRNA-Pro [K14232]
  TRNAP-CGG (109123073): tRNA-Pro [K14232]
  TRNAP-AGG (109123087): tRNA-Pro [K14232]
  TRNAP-AGG (109123607): tRNA-Pro [K14232]
  TRNAP-AGG (109123788): tRNA-Pro [K14232]
  TRNAP-CGG (109123960): tRNA-Pro [K14232]
  TRNAP-UGG (109123964): tRNA-Pro [K14232]
  TRNAP-AGG (109123977): tRNA-Pro [K14232]
  TRNAP-AGG (109123982): tRNA-Pro [K14232]
  TRNAP-UGG (109124380): tRNA-Pro [K14232]
  TRNAP-UGG (132253512): tRNA-Pro [K14232]
  TRNAP-UGG (132254599): tRNA-Pro [K14232]
  TRNAP-UGG (132254611): tRNA-Pro [K14232]
  trnP-UGG (4025058): tRNA-Pro [K14232]
  tRNA-Pro (UGG) (7498733): tRNA-Pro [K14232]
  tRNA-Pro (UGG) (7498738): tRNA-Pro [K14232]
  tRNA-Pro (UGG) (7498779): tRNA-Pro [K14232]
  TRNAS-AGA (109121867): tRNA-Ser [K14233]
  TRNAS-GCU (109122030): tRNA-Ser [K14233]
  TRNAS-AGA (109122527): tRNA-Ser [K14233]
  TRNAS-GCU (109122534): tRNA-Ser [K14233]
  TRNAS-CGA (109122537): tRNA-Ser [K14233]
  TRNAS-AGA (109122706): tRNA-Ser [K14233]
  TRNAS-AGA (109122707): tRNA-Ser [K14233]
  TRNAS-AGA (109122708): tRNA-Ser [K14233]
  TRNAS-GCU (109122841): tRNA-Ser [K14233]
  TRNAS-CGA (109122845): tRNA-Ser [K14233]
  TRNAS-UGA (109122942): tRNA-Ser [K14233]
  TRNAS-AGA (109123069): tRNA-Ser [K14233]
  TRNAS-GCU (109123077): tRNA-Ser [K14233]
  TRNAS-GCU (109123247): tRNA-Ser [K14233]
  TRNAS-CGA (109123255): tRNA-Ser [K14233]
  TRNAS-AGA (109123343): tRNA-Ser [K14233]
  TRNAS-GCU (109123428): tRNA-Ser [K14233]
  TRNAS-AGA (109123433): tRNA-Ser [K14233]
  TRNAS-UGA (109123594): tRNA-Ser [K14233]
  TRNAS-UGA (109123605): tRNA-Ser [K14233]
  TRNAS-AGA (109123609): tRNA-Ser [K14233]
  TRNAS-AGA (109123611): tRNA-Ser [K14233]
  TRNAS-GCU (109123786): tRNA-Ser [K14233]
  TRNAS-GCU (109123796): tRNA-Ser [K14233]
  TRNAS-UGA (109123971): tRNA-Ser [K14233]
  TRNAS-UGA (109123979): tRNA-Ser [K14233]
  TRNAS-UGA (109123980): tRNA-Ser [K14233]
  TRNAS-UGA (109123981): tRNA-Ser [K14233]
  TRNAS-GGA (109123985): tRNA-Ser [K14233]
  TRNAS-GGA (132253514): tRNA-Ser [K14233]
  TRNAS-GCU (132254001): tRNA-Ser [K14233]
  TRNAS-GGA (132254605): tRNA-Ser [K14233]
  TRNAS-GGA (132255149): tRNA-Ser [K14233]
  trnS-UGA (4025085): tRNA-Ser [K14233]
  trnS-GGA (4025093): tRNA-Ser [K14233]
  trnS-GCU (4025110): tRNA-Ser [K14233]
  tRNA-Ser (GCU) (7498707): tRNA-Ser [K14233]
  tRNA-Ser (UGA) (7498716): tRNA-Ser [K14233]
  TRNAT-GGU (109122186): tRNA-Thr [K14234]
  TRNAT-CGU (109122220): tRNA-Thr [K14234]
  TRNAT-UGU (109122525): tRNA-Thr [K14234]
  TRNAT-UGU (109122697): tRNA-Thr [K14234]
  TRNAT-UGU (109123339): tRNA-Thr [K14234]
  TRNAT-UGU (109123612): tRNA-Thr [K14234]
  TRNAT-UGU (109123970): tRNA-Thr [K14234]
  TRNAT-CGU (109123976): tRNA-Thr [K14234]
  TRNAT-UGU (109124374): tRNA-Thr [K14234]
  TRNAT-CGU (109124382): tRNA-Thr [K14234]
  TRNAT-GGU (132253511): tRNA-Thr [K14234]
  TRNAT-GGU (132254397): tRNA-Thr [K14234]
  TRNAT-GGU (132254608): tRNA-Thr [K14234]
  TRNAT-UGU (132254613): tRNA-Thr [K14234]
  TRNAT-GGU (132255146): tRNA-Thr [K14234]
  TRNAT-UGU (132255148): tRNA-Thr [K14234]
  trnT-GGU (4025106): tRNA-Thr [K14234]
  trnT-UGU (4025137): tRNA-Thr [K14234]
  tRNA-Thr (GGU) (7498724): tRNA-Thr [K14234]
  TRNAW-CCA (109121730): tRNA-Trp [K14235]
  TRNAW-CCA (109123256): tRNA-Trp [K14235]
  TRNAW-CCA (132254600): tRNA-Trp [K14235]
  TRNAW-CCA (132254602): tRNA-Trp [K14235]
  TRNAW-CCA (132254603): tRNA-Trp [K14235]
  TRNAW-CCA (132254606): tRNA-Trp [K14235]
  trnW-CCA (4025057): tRNA-Trp [K14235]
  tRNA-Trp (CCA) (7498734): tRNA-Trp [K14235]
  tRNA-Trp (CCA) (7498735): tRNA-Trp [K14235]
  TRNAY-GUA (109122165): tRNA-Tyr [K14236]
  TRNAY-GUA (109122390): tRNA-Tyr [K14236]
  TRNAY-GUA (109122852): tRNA-Tyr [K14236]
  TRNAY-GUA (109124115): tRNA-Tyr [K14236]
  TRNAY-GUA (132254732): tRNA-Tyr [K14236]
  trnY-GUA (4025104): tRNA-Tyr [K14236]
  tRNA-Tyr (GUA) (7498719): tRNA-Tyr [K14236]
  tRNA-Tyr (GUA) (7498720): tRNA-Tyr [K14236]
  TRNAV-CAC (109121903): tRNA-Val [K14237]
  TRNAV-AAC (109121906): tRNA-Val [K14237]
  TRNAV-AAC (109121919): tRNA-Val [K14237]
  TRNAV-UAC (109122182): tRNA-Val [K14237]
  TRNAV-AAC (109122411): tRNA-Val [K14237]
  TRNAV-AAC (109122704): tRNA-Val [K14237]
  TRNAV-AAC (109122843): tRNA-Val [K14237]
  TRNAV-AAC (109122950): tRNA-Val [K14237]
  TRNAV-CAC (109122954): tRNA-Val [K14237]
  TRNAV-CAC (109123080): tRNA-Val [K14237]
  TRNAV-CAC (109123081): tRNA-Val [K14237]
  TRNAV-CAC (109123089): tRNA-Val [K14237]
  TRNAV-UAC (109123586): tRNA-Val [K14237]
  TRNAV-CAC (109123600): tRNA-Val [K14237]
  TRNAV-AAC (109123615): tRNA-Val [K14237]
  TRNAV-CAC (109123791): tRNA-Val [K14237]
  TRNAV-UAC (109123975): tRNA-Val [K14237]
  TRNAV-AAC (109124103): tRNA-Val [K14237]
  TRNAV-CAC (109124104): tRNA-Val [K14237]
  TRNAV-CAC (109124108): tRNA-Val [K14237]
  TRNAV-AAC (109124271): tRNA-Val [K14237]
  TRNAV-AAC (109124279): tRNA-Val [K14237]
  TRNAV-UAC (109124375): tRNA-Val [K14237]
  trnV-UAC (4025005): tRNA-Val [K14237]
  trnV-GAC (4025011): tRNA-Val [K14237]
  trnV-GAC (4025064): tRNA-Val [K14237]
